# Tryptophan metabolism - Thermotoga neapolitana
KEGG pathway tna00380
Organism: Thermotoga neapolitana (Prokaryotes > Bacteria > Thermotogota > Thermotoga)
Derived from the reference map by orthology, which does not show that the pathway is active here.
Class: Metabolism > Amino acid metabolism

Reactions
* (Indol-3-yl)acetamide => Indole-3-acetate. (Indol-3-yl)acetamide + H2O <=> Indole-3-acetate + Ammonia (R03096, EC 3.5.1.4). Catalysed by amidase: CTN_0570.
* 2-Oxoadipate => Glutaryl-CoA. 2-Oxoadipate + CoA + NAD+ <=> Glutaryl-CoA + CO2 + NADH + H+ (R01933, EC 1.2.1.-). Catalysed by dihydrolipoyl dehydrogenase: CTN_0315.

Compounds on the reference map, across all species
Acetyl-CoA; L-Tryptophan; Anthranilate; 2-Oxoadipate; L-Kynurenine; Indolepyruvate; Acetoacetyl-CoA; Tryptamine; Indole; Glutaryl-CoA; 3-Hydroxyanthranilate; Indole-3-acetaldehyde; 5-Hydroxy-L-tryptophan; Serotonin; Crotonoyl-CoA; Indole-3-acetate; Indole-3-ethanol; N-Acetylserotonin; 7,8-Dihydroxykynurenate; (S)-3-Hydroxybutanoyl-CoA; 7,8-Dihydro-7,8-dihydroxykynurenate; 4-(2-Aminophenyl)-2,4-dioxobutanoate; Melatonin; 4-Hydroxy-2-quinolinecarboxylic acid; 2-Aminophenol; 2-Aminophenoxazin-3-one; N-Acetylisatin; 2-Aminomuconate; N-Acetylindoxyl; Xanthurenic acid; (Indol-3-yl)acetamide; L-Formylkynurenine; 2,3-Dihydroxyindole; Indole-3-acetaldehyde oxime; 3-Indoleacetonitrile; 3-Hydroxy-L-kynurenine; (Indol-3-yl)glycolaldehyde; gamma-Oxalocrotonate; 2-Formylaminobenzaldehyde; Quinolinate; 2-Aminomuconate semialdehyde; 2-Amino-3-carboxymuconate semialdehyde; 5-Hydroxyindoleacetaldehyde; 5-Hydroxyindoleacetate; 3-Hydroxykynurenamine; 4,8-Dihydroxyquinoline; 5-Hydroxykynurenamine; 4,6-Dihydroxyquinoline; Cinnavalininate; 5-(3'-Carboxy-3'-oxopropenyl)-4,6-dihydroxypicolinate; Formyl-N-acetyl-5-methoxykynurenamine; 6-Hydroxymelatonin; 3-Methylindolepyruvate; 4-(2-Amino-3-hydroxyphenyl)-2,4-dioxobutanoate; 5-Hydroxyindolepyruvate; Formyl-5-hydroxykynurenamine; 5-Hydroxy-N-formylkynurenine; 5-Hydroxykynurenine; 4-(2-Amino-5-hydroxyphenyl)-2,4-dioxobutanoate; Formylanthranilate; 5-(2'-Formylethyl)-4,6-dihydroxypicolinate; 5-(2'-Carboxyethyl)-4,6-dihydroxypicolinate; 5-(3'-Carboxy-3'-oxopropyl)-4,6-dihydroxypicolinate; Indoxyl; 5-Methoxytryptamine; 5-Methoxyindoleacetate; 6-Hydroxykynurenate; 8-Methoxykynurenate; 3-Methoxyanthranilate; 5-Hydroxyindoleacetylglycine; 3-Methyldioxyindole; 2-Formaminobenzoylacetate; Glucobrassicin; N-Methylserotonin; N-Methyltryptamine; Skatole; Picolinic acid; Indolylmethylthiohydroximate; Indolylmethyl-desulfoglucosinolate; S-(Indolylmethylthiohydroximoyl)-L-cysteine; N-Hydroxyl-tryptamine; (R)-(Indol-3-yl)lactate; 2-Oxoindole-3-acetate; Didemethylasterriquinone D

Related pathways
* Glycolysis / Gluconeogenesis; Phenylalanine, tyrosine and tryptophan biosynthesis; Aminobenzoate degradation; Nicotinate and nicotinamide metabolism
